MapMan bin: RNA biosynthesis > DNA-dependent RNA polymerase (Pol) complexes > Pol IV catalytic components > subunit 2
Species: Setaria italica
Database: MapMan bin assignment (PLAZA 5.0)
Identifier: 15.1.4.2
Parent bin: RNA biosynthesis > DNA-dependent RNA polymerase (Pol) complexes > Pol IV catalytic components

Genes assigned to this bin (2):
- Seita.7G258200
- Seita.6G047400
